A KEGG organism pathway
Organism: Orientia tsutsugamushi Boryong (Prokaryotes > Bacteria > Alphaproteobacteria > Orientia)
Projected from a reference pathway through KEGG orthologs, so not all of it need apply to this organism.

Reactions:
* UDP-N-acetyl-alpha-D-glucosamine => UDP-N-acetyl-3-(1-carboxyvinyl)-D-glucosamine. Phosphoenolpyruvate + UDP-N-acetyl-alpha-D-glucosamine <=> UDP-N-acetyl-3-(1-carboxyvinyl)-D-glucosamine + Orthophosphate (R00660, EC 2.5.1.7). Catalysed by UDP-N-acetylglucosamine 1-carboxyvinyltransferase: murA (OTBS_1615).
* UDP-N-acetyl-3-(1-carboxyvinyl)-D-glucosamine => UDP-N-acetylmuramate. UDP-N-acetylmuramate + NAD+ <=> UDP-N-acetyl-3-(1-carboxyvinyl)-D-glucosamine + NADH + H+ (R03191, EC 1.3.1.98). Catalysed by UDP-N-acetylmuramate dehydrogenase: murB (OTBS_0599).
* UDP-N-acetylmuramate => UDP-N-acetylmuramoyl-L-alanine. ATP + UDP-N-acetylmuramate + L-Alanine <=> ADP + Orthophosphate + UDP-N-acetylmuramoyl-L-alanine (R03193, EC 6.3.2.8). Catalysed by UDP-N-acetylmuramate--alanine ligase: murC (OTBS_0600).
* UDP-N-acetylmuramoyl-L-alanine => UDP-N-acetylmuramoyl-L-alanyl-D-glutamate. ATP + UDP-N-acetylmuramoyl-L-alanine + D-Glutamate <=> ADP + Orthophosphate + UDP-N-acetylmuramoyl-L-alanyl-D-glutamate (R02783, EC 6.3.2.9). Catalysed by UDP-N-acetylmuramoylalanine--D-glutamate ligase: murD (OTBS_1528).
* UDP-N-acetylmuramoyl-L-alanyl-gamma-D-glutamyl-L-lysine + D-Alanyl-D-alanine => UDPMurNAc(oyl-L-Ala-D-gamma-Glu-L-Lys-D-Ala-D-Ala). ATP + UDP-N-acetylmuramoyl-L-alanyl-gamma-D-glutamyl-L-lysine + D-Alanyl-D-alanine <=> ADP + Orthophosphate + UDPMurNAc(oyl-L-Ala-D-gamma-Glu-L-Lys-D-Ala-D-Ala) (R04573, EC 6.3.2.10). Catalysed by UDP-N-acetylmuramoyl-tripeptide--D-alanyl-D-alanine ligase: murF (OTBS_0698).
* UDPMurNAc(oyl-L-Ala-D-gamma-Glu-L-Lys-D-Ala-D-Ala) + di-trans,poly-cis-Undecaprenyl phosphate => MurAc(oyl-L-Ala-D-gamma-Glu-L-Lys-D-Ala-D-Ala)-diphospho-undecaprenol. UDPMurNAc(oyl-L-Ala-D-gamma-Glu-L-Lys-D-Ala-D-Ala) + di-trans,poly-cis-Undecaprenyl phosphate <=> UMP + MurAc(oyl-L-Ala-D-gamma-Glu-L-Lys-D-Ala-D-Ala)-diphospho-undecaprenol (R05629, EC 2.7.8.13). Catalysed by phospho-N-acetylmuramoyl-pentapeptide-transferase: mraY (OTBS_0697).
* MurAc(oyl-L-Ala-D-gamma-Glu-L-Lys-D-Ala-D-Ala)-diphospho-undecaprenol => Undecaprenyl-diphospho-N-acetylmuramoyl-(N-acetylglucosamine)-L-alanyl-gamma-D-glutamyl-L-lysyl-D-alanyl-D-alanine. MurAc(oyl-L-Ala-D-gamma-Glu-L-Lys-D-Ala-D-Ala)-diphospho-undecaprenol + UDP-N-acetyl-alpha-D-glucosamine <=> Undecaprenyl-diphospho-N-acetylmuramoyl-(N-acetylglucosamine)-L-alanyl-gamma-D-glutamyl-L-lysyl-D-alanyl-D-alanine + UDP (R05662, EC 2.4.1.227). Catalysed by UDP-N-acetylglucosamine--N-acetylmuramyl-(pentapeptide) pyrophosphoryl-undecaprenol N-acetylglucosamine transferase: murG (OTBS_1530).
* UDP-N-acetylmuramoyl-L-alanyl-D-glutamate => UDP-N-acetylmuramoyl-L-alanyl-gamma-D-glutamyl-meso-2,6-diaminopimelate. ATP + UDP-N-acetylmuramoyl-L-alanyl-D-glutamate + meso-2,6-Diaminoheptanedioate <=> ADP + Orthophosphate + UDP-N-acetylmuramoyl-L-alanyl-gamma-D-glutamyl-meso-2,6-diaminopimelate (R02788, EC 6.3.2.13). Catalysed by UDP-N-acetylmuramoyl-L-alanyl-D-glutamate--2,6-diaminopimelate ligase: murE (OTBS_0699).
* UDP-N-acetylmuramoyl-L-alanyl-gamma-D-glutamyl-meso-2,6-diaminopimelate + D-Alanyl-D-alanine => UDP-N-acetylmuramoyl-L-alanyl-D-glutamyl-6-carboxy-L-lysyl-D-alanyl-D-alanine. ATP + UDP-N-acetylmuramoyl-L-alanyl-gamma-D-glutamyl-meso-2,6-diaminopimelate + D-Alanyl-D-alanine <=> ADP + Orthophosphate + UDP-N-acetylmuramoyl-L-alanyl-D-glutamyl-6-carboxy-L-lysyl-D-alanyl-D-alanine (R04617, EC 6.3.2.10). Catalysed by UDP-N-acetylmuramoyl-tripeptide--D-alanyl-D-alanine ligase: murF.
* UDP-N-acetylmuramoyl-L-alanyl-D-glutamyl-6-carboxy-L-lysyl-D-alanyl-D-alanine + di-trans,poly-cis-Undecaprenyl phosphate => Undecaprenyl-diphospho-N-acetylmuramoyl-L-alanyl-D-glutamyl-meso-2,6-diaminopimeloyl-D-alanyl-D-alanine. UDP-N-acetylmuramoyl-L-alanyl-D-glutamyl-6-carboxy-L-lysyl-D-alanyl-D-alanine + di-trans,poly-cis-Undecaprenyl phosphate <=> UMP + Undecaprenyl-diphospho-N-acetylmuramoyl-L-alanyl-D-glutamyl-meso-2,6-diaminopimeloyl-D-alanyl-D-alanine (R05630, EC 2.7.8.13). Catalysed by phospho-N-acetylmuramoyl-pentapeptide-transferase: mraY.
* Undecaprenyl-diphospho-N-acetylmuramoyl-L-alanyl-D-glutamyl-meso-2,6-diaminopimeloyl-D-alanyl-D-alanine => Undecaprenyl-diphospho-N-acetylmuramoyl-(N-acetylglucosamine)-L-alanyl-D-glutamyl-meso-2,6-diaminopimeloyl-D-alanyl-D-alanine. Undecaprenyl-diphospho-N-acetylmuramoyl-L-alanyl-D-glutamyl-meso-2,6-diaminopimeloyl-D-alanyl-D-alanine + UDP-N-acetyl-alpha-D-glucosamine <=> Undecaprenyl-diphospho-N-acetylmuramoyl-(N-acetylglucosamine)-L-alanyl-D-glutamyl-meso-2,6-diaminopimeloyl-D-alanyl-D-alanine + UDP (R05032, EC 2.4.1.227). Catalysed by UDP-N-acetylglucosamine--N-acetylmuramyl-(pentapeptide) pyrophosphoryl-undecaprenol N-acetylglucosamine transferase: murG.
* UDP-N-acetyl-3-(1-carboxyvinyl)-D-glucosamine => UDP-N-acetylmuramate. UDP-N-acetylmuramate + NADP+ <=> UDP-N-acetyl-3-(1-carboxyvinyl)-D-glucosamine + NADPH + H+ (R03192, EC 1.3.1.98). Catalysed by UDP-N-acetylmuramate dehydrogenase: murB.
* D-Alanine <=> D-Alanyl-D-alanine. ATP + 2 D-Alanine <=> ADP + Orthophosphate + D-Alanyl-D-alanine (R01150, EC 6.3.2.4). Catalysed by D-alanine-D-alanine ligase: ddlB (OTBS_0598).
* trans,trans-Farnesyl diphosphate => di-trans,poly-cis-Undecaprenyl diphosphate. trans,trans-Farnesyl diphosphate + 8 Isopentenyl diphosphate <=> di-trans,poly-cis-Undecaprenyl diphosphate + 8 Diphosphate (R06447, EC 2.5.1.31). Catalysed by undecaprenyl diphosphate synthase: uppS (OTBS_0268).

Other genes on the map:
* ftsW (OTBS_1529): cell division protein [K03588; EC 2.4.99.28]
* rodA (OTBS_2171): rod shape-determining protein rodA [K05837; EC 2.4.99.28]
* pbpA1 (OTBS_2173): Penicillin-binding protein [K05515; EC 3.4.16.4]
* pbpA2 (OTBS_0700): penicillin-binding protein [K03587; EC 3.4.16.4]

The pathway described above: Peptidoglycan biosynthesis - Orientia tsutsugamushi Boryong
KEGG pathway ots00550
Class: Metabolism > Glycan biosynthesis and metabolism

Peptidoglycan is a macromolecule made of long aminosugar strands cross-linked by short peptides. It forms the cell wall in bacteria surrounding the cytoplasmic membrane. The glycan strands are typically comprised of repeating N-acetylglucosamine (GlcNAc) and N-acetylmuramic acid (MurNAc) disaccharides. Each MurNAc is linked to a peptide of three to five amino acid residues. Disaccharide subunits are first assembled on the cytoplasmic side of the bacterial membrane on a polyisoprenoid anchor (lipid I and II). Polymerization of disaccharide subunits by transglycosylases and cross-linking of glycan strands by transpeptidases occur on the other side of the membrane. Bacterial cell wall biosynthesis inhibitors form a major class of antibiotics.
